A KEGG organism pathway
Organism: Saccharolobus islandicus REY15A (Prokaryotes > Archaea > Thermoproteota > Saccharolobus)
Derived from the reference map by orthology, which does not show that the pathway is active here.

Genes:
SiRe_1884: DNA-(apurinic or apyrimidinic site) lyase [K10773; EC 3.2.2.-, 4.2.99.18]
SiRe_1048: proliferating cell nuclear antigen PcnA [K04802]
SiRe_1594: DNA polymerase sliding clamp, PRK01115 [K04802]
SiRe_1602: DNA polymerase sliding clamp subunit (PCNA like protein) [K04802]
SiRe_1830: XPG I domain protein [K04799; EC 3.1.-.-]
SiRe_1818: DNA ligase I, ATP-dependent Dnl1 [K10747; EC 6.5.1.1, 6.5.1.6, 6.5.1.7]
SiRe_0084: phage SPO1 DNA polymerase-related protein [K21929; EC 3.2.2.27]
SiRe_2356: uracil-DNA glycosylase superfamily [K21929; EC 3.2.2.27]
SiRe_0100: exodeoxyribonuclease III Xth [K01142; EC 3.1.11.2]
SiRe_2666: xylose isomerase domain protein TIM barrel [K01151; EC 3.1.21.2]

This pathway is Base excision repair - Saccharolobus islandicus REY15A.
KEGG pathway sir03410
Class: Genetic Information Processing > Replication and repair

Base excision repair (BER) is the predominant DNA damage repair pathway for the processing of small base lesions, derived from oxidation and alkylation damages. BER is normally defined as DNA repair initiated by lesion-specific DNA glycosylases and completed by either of the two sub-pathways: short-patch BER where only one nucleotide is replaced and long-patch BER where 2-13 nucleotides are replaced. Each sub-pathway of BER relies on the formation of protein complexes that assemble at the site of the DNA lesion and facilitate repair in a coordinated fashion. This process of complex formation appears to provide an increase in specificity and efficiency to the BER pathway, thereby facilitating the maintenance of genome integrity by preventing the accumulation of highly toxic repair intermediates.
